Organism: Chenopodium quinoa
Source: MapMan bin assignment (MapMan store resource 546)

Ribosome biogenesis (526):
aur62038379-ra, aur62028592-ra, aur62007885-ra, aur62017142-ra, aur62026599-ra, aur62023907-ra, aur62006261-ra, aur62042230-ra, aur62028627-ra, aur62037640-ra, aur62015315-ra, aur62004202-ra, aur62040304-ra, aur62042183-ra, aur62006212-ra, aur62029956-ra, aur62005026-ra, aur62010174-ra, aur62020793-ra, aur62009759-ra, aur62035062-ra, aur62008650-ra, aur62039964-ra, aur62022636-ra, aur62034729-ra,
aur62037222-ra, aur62015438-ra, aur62036617-ra, aur62042000-ra, aur62019898-ra, aur62004358-ra, aur62037871-ra, aur62009003-ra, aur62022979-ra, aur62017904-ra, aur62018034-ra, aur62028108-ra, aur62040450-ra, aur62035776-ra, aur62033738-ra, aur62027202-ra, aur62038746-ra, aur62004429-ra, aur62036284-ra, aur62031776-ra, aur62024659-ra, aur62015129-ra, aur62027577-ra, aur62012439-ra, aur62020775-ra,
aur62015117-ra, aur62025452-ra, aur62042092-ra, aur62040224-ra, aur62005314-ra, aur62038313-ra, aur62039423-ra, aur62026355-ra, aur62017559-ra, aur62016605-ra, aur62008493-ra, aur62022675-ra, aur62009405-ra, aur62040947-ra, aur62006749-ra, aur62015551-ra, aur62013609-ra, aur62000393-ra, aur62040244-ra, aur62043266-ra, aur62033248-ra, aur62021142-ra, aur62035906-ra, aur62024463-ra, aur62002156-ra,
aur62021333-ra, aur62028806-ra, aur62029708-ra, aur62020200-ra, aur62039750-ra, aur62015290-ra, aur62043254-ra, aur62022443-ra, aur62008373-ra, aur62023398-ra, aur62023973-ra, aur62025925-ra, aur62031686-ra, aur62000941-ra, aur62014231-ra, aur62023152-ra, aur62037132-ra, aur62032727-ra, aur62016116-ra, aur62021014-ra, aur62014125-ra, aur62028991-ra, aur62021210-ra, aur62040759-ra, aur62011815-ra,
aur62016815-ra, aur62031563-ra, aur62010096-ra, aur62036383-ra, aur62006309-ra, aur62008626-ra, aur62012080-ra, aur62028357-ra, aur62042607-ra, aur62029730-ra, aur62012748-ra, aur62012017-ra, aur62001432-ra, aur62028575-ra, aur62015238-ra, aur62006206-ra, aur62033034-ra, aur62024916-ra, aur62041458-ra, aur62011632-ra, aur62009936-ra, aur62026558-ra, aur62036282-ra, aur62000209-ra, aur62006630-ra,
aur62003266-ra, aur62020948-ra, aur62029634-ra, aur62026957-ra, aur62015098-ra, aur62017949-ra, aur62000282-ra, aur62010278-ra, aur62027298-ra, aur62013092-ra, aur62037800-ra, aur62001613-ra, aur62010739-ra, aur62020148-ra, aur62020601-ra, aur62012293-ra, aur62036438-ra, aur62020580-ra, aur62009367-ra, aur62010460-ra, aur62006239-ra, aur62029640-ra, aur62030745-ra, aur62007034-ra, aur62030778-ra,
aur62008772-ra, aur62011746-ra, aur62018551-ra, aur62011924-ra, aur62000739-ra, aur62008505-ra, aur62009619-ra, aur62009794-ra, aur62011452-ra, aur62027317-ra, aur62030474-ra, aur62019752-ra, aur62022942-ra, aur62010736-ra, aur62033617-ra, aur62003071-ra, aur62041563-ra, aur62011168-ra, aur62038466-ra, aur62011811-ra, aur62021844-ra, aur62035508-ra, aur62042204-ra, aur62021346-ra, aur62017081-ra,
aur62025522-ra, aur62033983-ra, aur62037012-ra, aur62003699-ra, aur62040756-ra, aur62039311-ra, aur62016761-ra, aur62018954-ra, aur62031065-ra, aur62013371-ra, aur62025357-ra, aur62009090-ra, aur62016559-ra, aur62017178-ra, aur62037007-ra, aur62001831-ra, aur62043357-ra, aur62011120-ra, aur62022117-ra, aur62017905-ra, aur62027800-ra, aur62040037-ra, aur62025663-ra, aur62012335-ra, aur62014975-ra,
aur62030515-ra, aur62013175-ra, aur62014254-ra, aur62042922-ra, aur62005033-ra, aur62036041-ra, aur62001883-ra, aur62006555-ra, aur62005237-ra, aur62030233-ra, aur62032734-ra, aur62022353-ra, aur62032320-ra, aur62002671-ra, aur62037594-ra, aur62023926-ra, aur62019695-ra, aur62018476-ra, aur62009474-ra, aur62028474-ra, aur62035092-ra, aur62033365-ra, aur62016163-ra, aur62042746-ra, aur62027497-ra,
aur62030215-ra, aur62039731-ra, aur62033145-ra, aur62014430-ra, aur62015585-ra, aur62023048-ra, aur62013775-ra, aur62031369-ra, aur62008313-ra, aur62021325-ra, aur62006032-ra, aur62016463-ra, aur62035782-ra, aur62041063-ra, aur62025327-ra, aur62001583-ra, aur62024975-ra, aur62001507-ra, aur62026892-ra, aur62006124-ra, aur62013411-ra, aur62005458-ra, aur62028358-ra, aur62006210-ra, aur62028544-ra,
aur62004057-ra, aur62025125-ra, aur62025183-ra, aur62025466-ra, aur62025292-ra, aur62001702-ra, aur62036899-ra, aur62022302-ra, aur62006832-ra, aur62009050-ra, aur62023522-ra, aur62012333-ra, aur62014930-ra, aur62017579-ra, aur62004116-ra, aur62026891-ra, aur62022932-ra, aur62036184-ra, aur62034184-ra, aur62040437-ra, aur62042221-ra, aur62035735-ra, aur62018886-ra, aur62038339-ra, aur62027912-ra,
aur62001431-ra, aur62024586-ra, aur62008870-ra, aur62028593-ra, aur62003639-ra, aur62020844-ra, aur62029620-ra, aur62012194-ra, aur62004108-ra, aur62022824-ra, aur62042508-ra, aur62024283-ra, aur62044321-ra, aur62015502-ra, aur62000198-ra, aur62001631-ra, aur62013370-ra, aur62021165-ra, aur62025079-ra, aur62014308-ra, aur62044143-ra, aur62017280-ra, aur62016387-ra, aur62033193-ra, aur62005605-ra,
aur62012226-ra, aur62028608-ra, aur62005170-ra, aur62013504-ra, aur62020794-ra, aur62005753-ra, aur62024465-ra, aur62027911-ra, aur62002759-ra, aur62000727-ra, aur62026831-ra, aur62012075-ra, aur62019616-ra, aur62040778-ra, aur62036090-ra, aur62025086-ra, aur62027060-ra, aur62010616-ra, aur62024583-ra, aur62002354-ra, aur62002691-ra, aur62000488-ra, aur62036417-ra, aur62011570-ra, aur62018191-ra,
aur62005927-ra, aur62024433-ra, aur62030665-ra, aur62001342-ra, aur62001075-ra, aur62001670-ra, aur62012809-ra, aur62023088-ra, aur62000798-ra, aur62033065-ra, aur62027520-ra, aur62020167-ra, aur62028355-ra, aur62025502-ra, aur62024985-ra, aur62024184-ra, aur62012455-ra, aur62043485-ra, aur62010754-ra, aur62034567-ra, aur62028775-ra, aur62019552-ra, aur62023381-ra, aur62009935-ra, aur62029807-ra,
aur62043152-ra, aur62029644-ra, aur62020220-ra, aur62020774-ra, aur62005958-ra, aur62024124-ra, aur62014228-ra, aur62004917-ra, aur62007415-ra, aur62009863-ra, aur62018572-ra, aur62024655-ra, aur62008713-ra, aur62026938-ra, aur62026626-ra, aur62010637-ra, aur62025094-ra, aur62026671-ra, aur62024048-ra, aur62007631-ra, aur62026768-ra, aur62018007-ra, aur62032240-ra, aur62039998-ra, aur62008685-ra,
aur62026056-ra, aur62030147-ra, aur62030151-ra, aur62027613-ra, aur62004576-ra, aur62033496-ra, aur62030628-ra, aur62003538-ra, aur62009679-ra, aur62034046-ra, aur62032569-ra, aur62043501-ra, aur62026053-ra, aur62027930-ra, aur62036834-ra, aur62025903-ra, aur62037688-ra, aur62008736-ra, aur62031787-ra, aur62035029-ra, aur62034880-ra, aur62021601-ra, aur62034925-ra, aur62004002-ra, aur62038500-ra,
aur62009645-ra, aur62040675-ra, aur62011121-ra, aur62044681-ra, aur62023978-ra, aur62010740-ra, aur62041562-ra, aur62021910-ra, aur62026609-ra, aur62008052-ra, aur62004257-ra, aur62039092-ra, aur62025559-ra, aur62033036-ra, aur62000935-ra, aur62013753-ra, aur62020111-ra, aur62024078-ra, aur62008687-ra, aur62032333-ra, aur62037787-ra, aur62032319-ra, aur62020613-ra, aur62040757-ra, aur62023380-ra,
aur62029204-ra, aur62025613-ra, aur62024337-ra, aur62012190-ra, aur62043277-ra, aur62008411-ra, aur62036500-ra, aur62031771-ra, aur62024984-ra, aur62022858-ra, aur62020868-ra, aur62037313-ra, aur62025353-ra, aur62001117-ra, aur62006390-ra, aur62023027-ra, aur62027027-ra, aur62012303-ra, aur62013776-ra, aur62028336-ra, aur62017852-ra, aur62016174-ra, aur62025352-ra, aur62019744-ra, aur62039183-ra,
aur62035333-ra, aur62011246-ra, aur62006520-ra, aur62021685-ra, aur62031396-ra, aur62040781-ra, aur62005786-ra, aur62036018-ra, aur62038678-ra, aur62034103-ra, aur62037008-ra, aur62009067-ra, aur62016002-ra, aur62010296-ra, aur62020079-ra, aur62001563-ra, aur62024589-ra, aur62001402-ra, aur62021587-ra, aur62022465-ra, aur62005225-ra, aur62011879-ra, aur62023299-ra, aur62002690-ra, aur62035594-ra,
aur62002907-ra, aur62034125-ra, aur62010737-ra, aur62031840-ra, aur62034356-ra, aur62019559-ra, aur62020969-ra, aur62010741-ra, aur62040577-ra, aur62040779-ra, aur62015934-ra, aur62035779-ra, aur62022975-ra, aur62035077-ra, aur62017259-ra, aur62007571-ra, aur62039111-ra, aur62006159-ra, aur62008786-ra, aur62035669-ra, aur62013819-ra, aur62030870-ra, aur62027929-ra, aur62029195-ra, aur62033118-ra,
aur62013646-ra, aur62010443-ra, aur62029769-ra, aur62011297-ra, aur62015959-ra, aur62002225-ra, aur62006375-ra, aur62025092-ra, aur62004559-ra, aur62028511-ra, aur62032690-ra, aur62033260-ra, aur62027580-ra, aur62020067-ra, aur62014947-ra, aur62040339-ra, aur62032705-ra, aur62026025-ra, aur62001800-ra, aur62044270-ra, aur62025557-ra, aur62008303-ra, aur62035665-ra, aur62009225-ra, aur62021784-ra,
aur62007622-ra

Aminoacyl-tRNA synthetase activities (112):
aur62000956-ra, aur62001197-ra, aur62001366-ra, aur62002268-ra, aur62002331-ra, aur62002480-ra, aur62002537-ra, aur62002803-ra, aur62002845-ra, aur62002847-ra, aur62003165-ra, aur62004905-ra, aur62005012-ra, aur62005286-ra, aur62007372-ra, aur62007518-ra, aur62007554-ra, aur62008072-ra, aur62008644-ra, aur62009213-ra, aur62009961-ra, aur62010207-ra, aur62010256-ra, aur62010759-ra, aur62010877-ra,
aur62011866-ra, aur62012429-ra, aur62012745-ra, aur62012943-ra, aur62012953-ra, aur62013197-ra, aur62013238-ra, aur62013381-ra, aur62013810-ra, aur62014110-ra, aur62014111-ra, aur62014241-ra, aur62014243-ra, aur62014422-ra, aur62014941-ra, aur62015043-ra, aur62015426-ra, aur62015690-ra, aur62017503-ra, aur62017694-ra, aur62017716-ra, aur62018211-ra, aur62018575-ra, aur62018617-ra, aur62018961-ra,
aur62019158-ra, aur62019760-ra, aur62019974-ra, aur62020841-ra, aur62021912-ra, aur62022131-ra, aur62023346-ra, aur62023347-ra, aur62023655-ra, aur62023712-ra, aur62023713-ra, aur62023857-ra, aur62024709-ra, aur62024937-ra, aur62025347-ra, aur62025581-ra, aur62027806-ra, aur62028350-ra, aur62028546-ra, aur62028574-ra, aur62028653-ra, aur62029185-ra, aur62029200-ra, aur62029614-ra, aur62030607-ra,
aur62031019-ra, aur62031020-ra, aur62031552-ra, aur62031623-ra, aur62031634-ra, aur62032217-ra, aur62032754-ra, aur62032963-ra, aur62033498-ra, aur62033529-ra, aur62033656-ra, aur62034190-ra, aur62034373-ra, aur62034498-ra, aur62034730-ra, aur62034823-ra, aur62035357-ra, aur62035889-ra, aur62037311-ra, aur62037316-ra, aur62037623-ra, aur62038368-ra, aur62038534-ra, aur62038698-ra, aur62038865-ra,
aur62040211-ra, aur62040861-ra, aur62040899-ra, aur62040959-ra, aur62041375-ra, aur62042448-ra, aur62042626-ra, aur62042796-ra, aur62043309-ra, aur62043927-ra, aur62044211-ra, aur62044762-ra

Translation initiation (113):
aur62026623-ra aur62025338-ra aur62003418-ra aur62017806-ra aur62010255-ra aur62032714-ra aur62015781-ra aur62003505-ra aur62036942-ra aur62002421-ra aur62012693-ra aur62043617-ra aur62039140-ra aur62020934-ra aur62024517-ra aur62039139-ra aur62036107-ra aur62023724-ra aur62001728-ra aur62006575-ra aur62005931-ra aur62013779-ra aur62015666-ra aur62021834-ra aur62006649-ra
aur62037481-ra aur62035743-ra aur62029669-ra aur62002390-ra aur62016176-ra aur62026616-ra aur62000308-ra aur62034877-ra aur62023377-ra aur62023511-ra aur62023731-ra aur62009118-ra aur62015955-ra aur62005498-ra aur62006993-ra aur62035464-ra aur62019886-ra aur62032540-ra aur62042161-ra aur62029789-ra aur62024243-ra aur62001413-ra aur62021161-ra aur62025622-ra aur62028567-ra
aur62018061-ra aur62023798-ra aur62044519-ra aur62033522-ra aur62004771-ra aur62002928-ra aur62000304-ra aur62013681-ra aur62020047-ra aur62034914-ra aur62013237-ra aur62015385-ra aur62009693-ra aur62007736-ra aur62002305-ra aur62015260-ra aur62005245-ra aur62009119-ra aur62007100-ra aur62020438-ra aur62019963-ra aur62004437-ra aur62035821-ra aur62023730-ra aur62020103-ra
aur62032182-ra aur62001677-ra aur62029423-ra aur62023767-ra aur62042726-ra aur62018486-ra aur62006924-ra aur62020537-ra aur62006434-ra aur62004181-ra aur62028349-ra aur62002458-ra aur62026108-ra aur62014543-ra aur62005934-ra aur62000229-ra aur62030583-ra aur62007024-ra aur62001896-ra aur62008960-ra aur62000571-ra aur62006653-ra aur62043363-ra aur62032037-ra aur62002465-ra
aur62028129-ra aur62035094-ra aur62000638-ra aur62026145-ra aur62033839-ra aur62000719-ra aur62021964-ra aur62030389-ra aur62012822-ra aur62028321-ra aur62019528-ra aur62009316-ra aur62025346-ra

Translation elongation (54):
aur62000243-ra aur62003036-ra aur62004741-ra aur62005862-ra aur62005863-ra aur62005865-ra aur62006065-ra aur62006589-ra aur62007842-ra aur62008189-ra aur62010111-ra aur62011406-ra aur62011903-ra aur62013106-ra aur62016653-ra aur62019460-ra aur62020765-ra aur62020767-ra aur62020768-ra aur62020770-ra aur62020771-ra aur62020772-ra aur62022367-ra aur62022369-ra aur62024744-ra
aur62026903-ra aur62026906-ra aur62027084-ra aur62027470-ra aur62027932-ra aur62027933-ra aur62027941-ra aur62027942-ra aur62027945-ra aur62027947-ra aur62030722-ra aur62030923-ra aur62030941-ra aur62031232-ra aur62032854-ra aur62032855-ra aur62032857-ra aur62033079-ra aur62034332-ra aur62034333-ra aur62035146-ra aur62036350-ra aur62037510-ra aur62040890-ra aur62042038-ra
aur62042417-ra aur62042585-ra aur62042586-ra aur62044656-ra

Translation termination (5):
aur62004172-ra, aur62004173-ra, aur62010433-ra, aur62013671-ra, aur62016789-ra

Organelle machinery (372):
aur62004644-ra aur62025348-ra aur62041876-ra aur62035723-ra yp_009380112.1 aur62009416-ra aur62032753-ra aur62029150-ra aur62001682-ra aur62036342-ra aur62025373-ra aur62030702-ra aur62009044-ra yp_009380172.1 aur62036369-ra aur62008759-ra aur62036750-ra aur62022692-ra aur62036591-ra aur62005603-ra aur62018609-ra aur62000751-ra aur62020696-ra aur62035019-ra aur62034098-ra
aur62011660-ra aur62020100-ra aur62008996-ra aur62043370-ra aur62036845-ra aur62033861-ra aur62021977-ra aur62033018-ra aur62004906-ra aur62023690-ra aur62001715-ra aur62018563-ra aur62000416-ra aur62010099-ra aur62027108-ra aur62004210-ra aur62005032-ra aur62014209-ra aur62035622-ra aur62027117-ra aur62037783-ra aur62025405-ra aur62011139-ra yp_009380119.1 yp_009561124.1
aur62003845-ra aur62006005-ra aur62019890-ra aur62033012-ra aur62012893-ra yp_009380151.1 aur62007155-ra yp_009561126.1 aur62000936-ra aur62040221-ra aur62027921-ra aur62008494-ra aur62028534-ra aur62034909-ra aur62013349-ra aur62014523-ra aur62038041-ra aur62036231-ra yp_009380163.1 aur62039923-ra aur62007009-ra aur62025727-ra yp_009561105.1 aur62027894-ra aur62038110-ra
aur62035774-ra aur62019472-ra aur62018052-ra aur62032756-ra aur62007465-ra aur62020993-ra aur62023744-ra aur62023043-ra aur62011379-ra aur62011696-ra aur62023093-ra aur62018748-ra aur62024303-ra aur62014630-ra aur62006632-ra aur62012566-ra yp_009380154.1 aur62039224-ra aur62001999-ra aur62033203-ra aur62041013-ra yp_009380166.1 aur62036014-ra aur62008275-ra aur62007027-ra
aur62020779-ra aur62002389-ra aur62004702-ra aur62030121-ra aur62024466-ra yp_009561122.1 aur62043493-ra aur62033752-ra aur62014639-ra aur62040506-ra aur62028643-ra aur62039003-ra aur62041928-ra aur62017813-ra yp_009380192.1 yp_009380187.1 aur62004556-ra aur62023335-ra aur62035212-ra aur62003794-ra aur62035436-ra aur62010365-ra aur62022608-ra aur62002496-ra aur62021509-ra
aur62040906-ra aur62034062-ra aur62000262-ra aur62023677-ra aur62015538-ra aur62010020-ra aur62014115-ra aur62000284-ra aur62025546-ra aur62029246-ra aur62002807-ra aur62002055-ra yp_009380189.1 yp_009380109.1 aur62009436-ra aur62019642-ra aur62023510-ra yp_009380167.1 aur62041694-ra aur62014635-ra aur62018176-ra aur62020856-ra aur62023799-ra aur62044184-ra aur62001367-ra
aur62001047-ra aur62043783-ra aur62042350-ra aur62002860-ra aur62014497-ra aur62037110-ra aur62013851-ra aur62005827-ra aur62007082-ra aur62011808-ra aur62017900-ra aur62036421-ra aur62007998-ra aur62016832-ra aur62032822-ra aur62043098-ra aur62010386-ra aur62039989-ra aur62022672-ra aur62005282-ra aur62039587-ra yp_009561103.1 aur62003179-ra aur62014837-ra aur62030957-ra
aur62030395-ra aur62037130-ra aur62016368-ra aur62019945-ra aur62015449-ra aur62026045-ra aur62036216-ra aur62040810-ra aur62042368-ra aur62006764-ra aur62008141-ra aur62019450-ra aur62004402-ra aur62028118-ra yp_009380152.1 aur62013725-ra aur62008837-ra aur62033672-ra aur62004907-ra aur62014977-ra aur62029764-ra aur62003563-ra aur62028378-ra aur62042322-ra aur62008568-ra
aur62011450-ra aur62028871-ra yp_009380178.1 aur62043076-ra aur62008838-ra aur62034061-ra aur62008204-ra aur62002237-ra aur62008066-ra aur62012679-ra aur62012772-ra aur62002441-ra yp_009380153.1 aur62035552-ra aur62038510-ra aur62019167-ra aur62009222-ra aur62005687-ra aur62019873-ra aur62026427-ra aur62042297-ra aur62017549-ra aur62021595-ra aur62017777-ra aur62029058-ra
aur62004912-ra aur62028029-ra aur62026057-ra aur62031034-ra aur62030017-ra aur62040532-ra aur62004880-ra aur62042176-ra aur62024126-ra aur62038764-ra aur62044648-ra aur62037998-ra aur62019768-ra yp_009380168.1 yp_009380175.1 aur62040646-ra aur62028023-ra aur62001111-ra aur62017069-ra aur62038661-ra aur62038001-ra aur62021454-ra aur62023429-ra aur62015765-ra aur62023332-ra
aur62008058-ra yp_009380132.1 aur62010767-ra aur62003498-ra aur62025890-ra aur62031649-ra aur62021634-ra aur62003522-ra aur62004438-ra aur62003803-ra aur62016853-ra aur62027460-ra aur62011549-ra aur62025479-ra yp_009380170.1 aur62015091-ra aur62020701-ra aur62006610-ra aur62009818-ra aur62028718-ra yp_009380169.1 aur62041255-ra aur62005434-ra aur62004904-ra aur62034964-ra
aur62025410-ra aur62001961-ra aur62024555-ra aur62028351-ra aur62023116-ra aur62013638-ra aur62017877-ra aur62007763-ra aur62034219-ra aur62004807-ra aur62042498-ra aur62001638-ra yp_009380171.1 aur62017836-ra aur62039507-ra aur62025583-ra aur62009714-ra aur62003587-ra aur62040732-ra aur62002008-ra aur62030169-ra aur62026431-ra yp_009380165.1 aur62032095-ra aur62013095-ra
aur62008830-ra aur62018859-ra aur62036427-ra aur62005217-ra aur62031174-ra aur62029073-ra aur62012561-ra aur62020618-ra aur62040078-ra aur62021886-ra aur62008980-ra aur62020448-ra aur62019404-ra aur62042335-ra aur62016680-ra aur62030652-ra aur62001080-ra aur62005503-ra aur62008461-ra aur62030797-ra aur62030497-ra aur62007379-ra aur62006089-ra aur62036149-ra aur62012884-ra
aur62004144-ra aur62023199-ra aur62020144-ra aur62040348-ra yp_009380164.1 aur62006416-ra aur62009362-ra aur62000671-ra aur62028634-ra aur62021207-ra aur62012568-ra aur62036161-ra aur62002958-ra aur62023305-ra aur62032836-ra aur62025794-ra aur62019712-ra aur62038114-ra aur62019487-ra aur62007250-ra aur62016483-ra aur62036023-ra aur62017033-ra aur62024237-ra aur62001279-ra
yp_009380128.1 aur62003470-ra aur62003740-ra aur62026620-ra aur62008136-ra yp_009561111.1 aur62005947-ra aur62016607-ra aur62044051-ra aur62013383-ra aur62005602-ra aur62010941-ra aur62007152-ra aur62018856-ra aur62029951-ra aur62013010-ra aur62025126-ra aur62038130-ra aur62008935-ra aur62027459-ra aur62028723-ra aur62002594-ra

MapMan bin: Protein biosynthesis
Identifier: 17
Child terms with annotated genes: Protein biosynthesis > ribosome biogenesis (526); Protein biosynthesis > aminoacyl-tRNA synthetase activities (112); Protein biosynthesis > translation initiation (113); Protein biosynthesis > translation elongation (54); Protein biosynthesis > translation termination (5); Protein biosynthesis > organelle machinery (372)
